Organism: Oryza sativa ssp. indica
Source: MapMan bin assignment (PLAZA 5.0)

Genes assigned to this bin (1):
- OsR498G0306654200.01

MapMan bin: RNA processing > organelle machinery > RNA modification > C-to-U RNA editing > PPR-type RNA editing factor activities > RNA editing factor (SEL1/PDM1)
Identifier: 16.11.3.3.4.39
Parent bin: RNA processing > organelle machinery > RNA modification > C-to-U RNA editing > PPR-type RNA editing factor activities
